Organism: Methylobacterium haplocladii. Proteins placed by automatic annotation (unreviewed entries).

Sub-pathway: S-methyl-5-thio-alpha-D-ribose 1-phosphate from S-methyl-5'-thioadenosine (phosphorylase route)
Step 1 of 1: S-methyl-5'-thioadenosine phosphorylase (EC 2.4.2.28). Genes: mtnP (MHA02_00270, A0A512IIV6)
  S-methyl-5'-thioadenosine + phosphate = 5-(methylsulfanyl)-alpha-D-ribose 1-phosphate + adenine [RHEA:11852]

Sub-pathway: L-methionine from S-methyl-5-thio-alpha-D-ribose 1-phosphate
Step 1 of 6: S-methyl-5-thioribose-1-phosphate isomerase (EC 5.3.1.23). Genes: mtnA (MHA02_37330, A0A512IUK6)
  5-(methylsulfanyl)-alpha-D-ribose 1-phosphate = 5-(methylsulfanyl)-D-ribulose 1-phosphate [RHEA:19989]
  5-deoxy-alpha-D-ribose 1-phosphate = 5-deoxy-D-ribulose 1-phosphate [RHEA:61296]

Pathway: L-methionine biosynthesis via salvage pathway (amino-acid biosynthesis) in Methylobacterium haplocladii.
